Pathway: Sulfur relay system - Solanum stenotomum
KEGG pathway sstn04122
Organism: Solanum stenotomum (Eukaryotes > Plants > Eudicots > Nightshade family)
Genes are placed on KEGG's reference pathway by orthology. The organism may not use every step.
Class: Genetic Information Processing > Folding, sorting and degradation

Ubiquitin and ubiquitin-like proteins (Ubls) are signalling messengers that control many cellular functions, such as cell proliferation, apoptosis, and DNA repair. It is suggested that Ub-protein modification evolved from prokaryotic sulfurtransfer systems. Molybdenum cofactor (Moco) and thiamin are sulfur-containing cofactors whose biosynthesis includes a key sulfur transfer step that uses unique sulfur carrier proteins, MoaD and ThiS. Ubiquitin, MoaD, and ThiS are all structurally related proteins whose C-termini are activated through adenylation by homologous E1-like enzymes. s2T biosynthesis may share similar chemistry with Moco and thiamin synthesis. In Saccharomyces cerevisiae, Urm1 and Uba4 function as part of a ubl protein conjugation system, though they have sequence homology to bacterial sulfur-transfer enzymes and the ability to function in sulfur transfer.

Interactions and regulation (reference wiring, genes placed by orthology)
- 125846360 [iscS] activates 125848097 [TST]/125876567 [TST].
- 125848097 [TST]/125876567 [TST] activates 125876634 [MOCS3].
- 125878475 [CTU1] activates 125866062 [CTU2].
- 125846360 [iscS] activates 125876634 [MOCS3].
- 125874587 [URM1] activates 125876634 [MOCS3].
- 125874069 [MOCS2B] binds 125876634 [MOCS3] and 125847761 [MOCS2A].

Genes
- 125848097: thiosulfate\/3-mercaptopyruvate sulfurtransferase 1, mitochondrial-like isoform X1 [K01011; EC 2.8.1.1, 2.8.1.2]
- 125876567: thiosulfate\/3-mercaptopyruvate sulfurtransferase 1, mitochondrial-like isoform X1 [K01011; EC 2.8.1.1, 2.8.1.2]
- 125874069: molybdopterin synthase catalytic subunit [K03635; EC 2.8.1.12]
- 125867524: cyclic pyranopterin monophosphate synthase, mitochondrial [K03637; EC 4.6.1.17]
- 125878506: GTP 3',8-cyclase, mitochondrial [K03639; EC 4.1.99.22]
- 125846360: cysteine desulfurase, mitochondrial [K04487; EC 2.8.1.7]
- 125876634: adenylyltransferase and sulfurtransferase MOCS3 [K11996; EC 2.7.7.80, 2.8.1.11]
- 125874587: ubiquitin-related modifier 1 homolog 1-like [K12161]
- 125878475: cytoplasmic tRNA 2-thiolation protein 1 [K14168; EC 2.7.7.-]
- 125866062: cytoplasmic tRNA 2-thiolation protein 2 [K14169]
- 125847761: molybdopterin synthase sulfur carrier subunit [K21232]
